A KEGG organism pathway
Organism: Taurinivorans muris (Prokaryotes > Bacteria > Thermodesulfobacteriota > Taurinivorans)
Derived from the reference map by orthology, which does not show that the pathway is active here.

Reactions:
2-Phosphoglycolate => Glycolate. 2-Phosphoglycolate + H2O <=> Glycolate + Orthophosphate (R01334, EC 3.1.3.18). Catalysed by phosphoglycolate phosphatase: JBF11_00930.
Glycolate + Oxygen <=> Glyoxylate + Hydrogen peroxide (R00475, EC 1.1.3.15). Catalysed by glycolate dehydrogenase FAD-linked subunit: JBF11_00860; glycolate dehydrogenase iron-sulfur subunit: JBF11_00865.
Glycine => L-Serine. 5,10-Methylenetetrahydrofolate + Glycine + H2O <=> Tetrahydrofolate + L-Serine (R00945, EC 2.1.2.1). Catalysed by glycine hydroxymethyltransferase: JBF11_02815.
Glycine => Ammonia. Glycine + Tetrahydrofolate + NAD+ <=> 5,10-Methylenetetrahydrofolate + Ammonia + CO2 + NADH + H+ (R01221, EC 1.4.1.27). Catalysed by glycine cleavage system P protein (glycine dehydrogenase) subunit 1: gcvPA (JBF11_01005); glycine cleavage system P protein (glycine dehydrogenase) subunit 2: gcvPB (JBF11_01000); dihydrolipoyl dehydrogenase: lpdA (JBF11_08105); glycine cleavage system T protein (aminomethyltransferase): gcvT (JBF11_01015); glycine cleavage system H protein: gcvH (JBF11_01010), gcvH (JBF11_08120).
Glycolate => Glyoxylate. Glycolate + Acceptor <=> Glyoxylate + Reduced acceptor (R00476, EC 1.1.99.14). Catalysed by glycolate dehydrogenase FAD-linked subunit: JBF11_00860; glycolate dehydrogenase iron-sulfur subunit: JBF11_00865.
L-Glutamate => L-Glutamine. ATP + L-Glutamate + Ammonia <=> ADP + Orthophosphate + L-Glutamine (R00253, EC 6.3.1.2). Catalysed by glutamine synthetase: JBF11_01520, JBF11_08845.
Acetate => Acetyl-CoA. ATP + Acetate + CoA <=> AMP + Diphosphate + Acetyl-CoA (R00235, EC 6.2.1.1). Catalysed by acetyl-CoA synthetase: acs (JBF11_03340).

The pathway described above: Glyoxylate and dicarboxylate metabolism - Taurinivorans muris
KEGG pathway tmur00630
Class: Metabolism > Carbohydrate metabolism

Modules complete in this genome:
Glycine cleavage system (M00621)
